MapMan bin: Cellular respiration > oxidative phosphorylation > cytochrome c > CCM cytochrome c maturation system (system I) > apocytochrome-heme assembly complex
Species: Lolium perenne
Database: MapMan bin assignment (PLAZA 5.0)
Identifier: 2.4.4.2.3
Parent bin: Cellular respiration > oxidative phosphorylation > cytochrome c > CCM cytochrome c maturation system (system I)
Child terms with annotated genes: Cellular respiration > oxidative phosphorylation > cytochrome c > CCM cytochrome c maturation system (system I) > apocytochrome-heme assembly complex > component CcmFn (2); Cellular respiration > oxidative phosphorylation > cytochrome c > CCM cytochrome c maturation system (system I) > apocytochrome-heme assembly complex > component CcmH (1)

Cellular respiration > oxidative phosphorylation > cytochrome c > CCM cytochrome c maturation system (system I) > apocytochrome-heme assembly complex > component CcmFn (2):
- V3.Lp_chr4_0G23184
- V3.Lp_chr7_0.1G6140

Cellular respiration > oxidative phosphorylation > cytochrome c > CCM cytochrome c maturation system (system I) > apocytochrome-heme assembly complex > component CcmH (1):
V3.Lp_chr6_0G7938
